TRNA-queuosine biosynthesis in Pseudothermotoga hypogea DSM 11164 = NBRC 106472

Class: tRNA modification. Proteins placed by automatic annotation (unreviewed entries).

Member: preQ1 synthase (EC 1.7.1.13). Genes: queF (AJ81_07135, A0A0X1KRZ6)
  7-aminomethyl-7-carbaguanine + 2 NADP(+) = 7-cyano-7-carbaguanine + 2 NADPH + 3 H(+) [RHEA:13409]
Member: tRNA-guanosine(34) preQ1 transglycosylase (EC 2.4.2.29). Genes: tgt (AJ81_00560, A0A0X1KNX5)
  7-aminomethyl-7-carbaguanine + guanosine(34) in tRNA = 7-aminomethyl-7-carbaguanosine(34) in tRNA + guanine [RHEA:24104]
Member: S-adenosylmethionine:tRNA ribosyltransferase-isomerase (EC 2.4.99.17). Genes: queA (AJ81_07930, A0A0X1KSE9)
  7-aminomethyl-7-carbaguanosine(34) in tRNA + S-adenosyl-L-methionine = epoxyqueuosine(34) in tRNA + adenine + L-methionine + 2 H(+) [RHEA:32155]
Member: epoxyqueuosine reductase (EC 1.17.99.6). Genes: queH (AJ81_07800, A0A0X1KS64)
  epoxyqueuosine(34) in tRNA + AH2 = queuosine(34) in tRNA + A + H2O [RHEA:32159]
